Glycolysis / Gluconeogenesis in unclassified Bacteroidales (metagenomic species pangenome msp_1474)
Subsystem of Gut microbiome atlas model msp_1474, a genome-scale metabolic model of unclassified Bacteroidales (metagenomic species pangenome msp_1474). It holds 16 reactions.
The model file names no subsystems; reactions are grouped by the subsystem or pathway that their identifiers have in BiGG, VMH, KEGG or MetaCyc, so a group may be only a fragment of its pathway.

1. Acetate:CoA ligase (AMP-forming) (rxn00175), EC 6.2.1.1
   ATP + CoA + Acetate + H+ => PPi + AMP + Acetyl-CoA  (cytosol)

2. acetyl-CoA:enzyme N6-(dihydrolipoyl)lysine S-acetyltransferase (rxn01871), EC 2.3.1.12
   Acetyl-CoA + Dihydrolipoamide <=> CoA + S-Acetyldihydrolipoamide  (cytosol)

3. 2-Phospho-D-glycerate hydro-lyase (rxn00459), EC 4.2.1.11
   2-Phospho-D-glycerate <=> H2O + Phosphoenolpyruvate  (cytosol)

4. ATP:pyruvate O2-phosphotransferase (rxn00148), EC 2.7.1.40
   ADP + Phosphoenolpyruvate => ATP + Pyruvate  (cytosol)

5. pyruvate:thiamin diphosphate acetaldehydetransferase (rxn00011), EC 1.2.4.1, 2.2.1.6, 4.1.1.1
   Pyruvate + TPP + H+ => CO2 + 2-Hydroxyethyl-ThPP  (cytosol)

6. pyruvate:ferredoxin 2-oxidoreductase (CoA-acetylating) (rxn13974), EC 1.2.7.1
   CoA + Pyruvate + 2 Oxidizedferredoxin => CO2 + Acetyl-CoA + 2 H+ + 2 Reducedferredoxin  (cytosol)

7. Ethanol:NAD+ oxidoreductase (rxn00543), EC 1.1.1.1, 1.1.1.71
   NAD + Ethanol <=> NADH + H+ + Acetaldehyde  (cytosol)

8. alpha-D-Glucose 1-phosphate 1,6-phosphomutase (rxn00704), EC 5.4.2.2, 5.4.2.5
   Glucose-1-phosphate <=> D-glucose-6-phosphate  (cytosol)

9. alpha-D-Glucose 6-phosphate ketol-isomerase (rxn01977), EC 5.1.3.15, 5.3.1.9
   D-glucose-6-phosphate <=> beta-D-Glucose 6-phosphate  (cytosol)

10. beta-D-Glucose 6-phosphate ketol-isomerase (rxn02380), EC 5.3.1.9
   beta-D-Glucose 6-phosphate <=> D-fructose-6-phosphate  (cytosol)

11. D-Glyceraldehyde-3-phosphate ketol-isomerase (rxn00747), EC 5.3.1.1
   Glyceraldehyde3-phosphate <=> Glycerone-phosphate  (cytosol)

12. D-Glyceraldehyde-3-phosphate:NAD+ oxidoreductase(phosphorylating) (rxn00781), EC 1.2.1.12, 1.2.1.13, 1.2.1.59
   NAD + Phosphate + Glyceraldehyde3-phosphate <=> NADH + 1,3-Bisphospho-D-glycerate  (cytosol)

13. ATP:3-phospho-D-glycerate 1-phosphotransferase (rxn01100), EC 2.7.2.3
   ADP + 1,3-Bisphospho-D-glycerate => ATP + H+ + 3-Phosphoglycerate  (cytosol)

14. 2-Phospho-D-glycerate 2,3-phosphomutase (rxn01106), EC 5.4.2.1, 5.4.2.4
   2-Phospho-D-glycerate <=> 3-Phosphoglycerate  (cytosol)

15. alpha-D-Glucose 1-epimerase (rxn01171), EC 5.1.3.3
   D-Glucose <=> beta-D-Glucose  (cytosol)

16. ATP:D-glucose 6-phosphotransferase (rxn01169), EC 2.7.1.1, 2.7.1.2
   ATP + beta-D-Glucose => ADP + beta-D-Glucose 6-phosphate  (cytosol)